Nutrient uptake > sulfur assimilation > sulfite detoxification
Oryza alta, MapMan bin assignment (PLAZA 5.0)

Identifier: 25.2.2
Parent bin: Nutrient uptake > sulfur assimilation
Child terms with annotated genes: Nutrient uptake > sulfur assimilation > sulfite detoxification > sulfite oxidase (3)

Nutrient uptake > sulfur assimilation > sulfite detoxification > sulfite oxidase (3):
- GWHGAZTO014748
- GWHGAZTO049468
- GWHGAZTO096067
